RNA polymerase in Methyloligella GL2

Genome GCF_013341275.1 (Alphaproteobacteria); 7 of 16 orthologous groups present.

- RpoA, DNA-directed RNA polymerase, alpha subunit/40 kD subunit (COG0202): HT051_RS07935 (WP_174541539.1, 338 aa)
- RpoB, DNA-directed RNA polymerase, beta subunit/140 kD subunit (COG0085): HT051_RS07780 (WP_174541510.1, 1380 aa)
- RpoC, DNA-directed RNA polymerase, beta' subunit/160 kD subunit (COG0086): HT051_RS07785 (WP_174541511.1, 1402 aa)
- RpoD, DNA-directed RNA polymerase, sigma subunit (sigma70/sigma32) (COG0568): HT051_RS05080 (WP_246810230.1, 278 aa), HT051_RS11675 (WP_174542188.1, 663 aa)
- RpoE, DNA-directed RNA polymerase specialized sigma subunit, sigma24 family (COG1595): HT051_RS10100 (WP_174541913.1, 269 aa), HT051_RS10110 (WP_174542963.1, 169 aa), HT051_RS10725 (WP_174542023.1, 168 aa), HT051_RS11050 (WP_174542980.1, 171 aa)
- RpoN, DNA-directed RNA polymerase specialized sigma subunit, sigma54 homolog (COG1508): HT051_RS00545 (WP_174540225.1, 521 aa)
- RpoZ, DNA-directed RNA polymerase, subunit K/omega (COG1758): HT051_RS09270 (WP_174541766.1, 136 aa)
Not found in this genome: RpoE (COG3343), RpoEps (COG5503), RpoF (COG1460), FliA (COG1191), RPB5 (COG2012), RPB7 (COG1095), RPB9 (COG1594), RPB11 (COG1761), RPC10 (COG1996)
